trans-lycopene biosynthesis II (oxygenic phototrophs and green sulfur bacteria)

Organism: Zea mays CML228
Source: MaizeGDB_E2P2_CML228 E2P2 pathway table (computationally predicted pathway/genome database)

Reaction steps:
1. 2 geranylgeranyl diphosphate => prephytoene diphosphate + diphosphate (EC 2.5.1.32; 2.5.1.32-RXN)
   no enzyme is linked to this step in the database
2. prephytoene diphosphate => 15-cis-phytoene + diphosphate (EC 2.5.1.32; RXNARA-8002)
   no enzyme is linked to this step in the database
3. 15-cis-phytoene + a plastoquinone => 15,9'-di-cis-phytofluene + a plastoquinol (RXN-12243)
   no enzyme is linked to this step in the database
4. 15,9'-di-cis-phytofluene + a plastoquinone => 9,15,9'-tri-cis-ζ-carotene + a plastoquinol (RXN-12244)
   no enzyme is linked to this step in the database
5. 9,15,9'-tri-cis-ζ-carotene <=> 9,9'-di-cis-ζ-carotene (EC 5.2.1.12; RXN-11354; spontaneous)
   enzyme: zeta-carotene isomerase, encoded by Zm00022ab415060
6. 9,9'-di-cis-ζ-carotene + an electron-transfer quinone => 7,9,9'-cis-neurosporene + an electron-transfer quinol (RXN-11356)
   no enzyme is linked to this step in the database
7. 7,9,9'-cis-neurosporene + an electron-transfer quinone => prolycopene + an electron-transfer quinol (RXN-11357)
   no enzyme is linked to this step in the database
8. prolycopene => all-trans-lycopene (EC 5.2.1.13; RXN-8042)
   enzyme: prolycopene isomerase, encoded by Zm00022ab115440, Zm00022ab202750, Zm00022ab213450, Zm00022ab453290, Zm00022ab453300

Genes (6): Zm00022ab415060, Zm00022ab115440, Zm00022ab202750, Zm00022ab213450, Zm00022ab453290, Zm00022ab453300

Identifier: PWY-6475
Pathway class: Lycopene Biosynthesis
Linked pathways: geranylgeranyl diphosphate -> geranylgeranyl diphosphate biosynthesis
Evidence in the reference record: computational

Summary (from the reference record of this pathway):
General Background all-trans-lycopene is a bright red carotenoid pigment and phytochemical found in many photosynthetic organisms. Its name is derived from the name of the tomato plant, Solanum lycopersicum, in which it is found in large amounts. all-trans-lycopene is an important intermediate in the biosynthesis of many carotenoids, which are responsible for pigmentation, photosynthesis, and photo-protection in plants, algae, and other photosynthetic organisms. About This Pathway The first committed step of carotenoid biosynthesis is that of the formation of 15-cis-phytoene from all-trans-geranyl-geranyl diphosphate. This conversion is in fact a two-step reaction catalyzed by the enzyme phytoene synthase. Bacteria and plants differ in their conversion of 15-cis-phytoene to all-trans-lycopene. This pathway describes the pathway found in plant and cyanobacteria, while the bacterial pathway is described in trans-lycopene biosynthesis I (bacteria). The first committed step of carotenoid biosynthesis is that of the formation of 15-cis-phytoene from all-trans-geranyl-geranyl diphosphate. This conversion is in fact a two-step reaction catalyzed by the enzyme phytoene synthase. In plants 15-cis-phytoene then undergoes a series of four desaturation reactions leading to the formation of all-trans-lycopene via 9,15,9'-tri-cis-ζ-carotene, 9,9'-di-cis-ζ-carotene and prolycopene. To catalyze this transofrmation, plants and cyanobacteria require two phylogenetically related desaturases and two isomerases, encoded by PDS, Z-ISO, ZDS and CRTISO. The first desaturase, phytoene desaturase (PDS), removes two hydrogens and introduces trans double bonds at 11 and 11', along with a cis bond at the 9 and 9' double bond positions, producing 9,15,9'-tri-cis-ζ-carotene which is isomerized at the 15-cis double bond to 9,9'-di-cis-ζ-carotene by ζ-carotene isomerase (Z-ISO). The downstream steps in the pathway are still under investigation. In one proposed route for all-trans-lycopene formation, the second desaturase, ζ-carotene desaturase (ZDS), removes two hydrogens and introduces cis double bonds at the 7 and 7' positions, leading to formation of conjugated cis double bonds at 7,9 and 7', 9'. Finally, the second isomerase, carotene isomerase (CRTISO), isomerizes the cis double bonds at 7,9 and 7', 9', producing all-trans-lycopene [PMID 18948076, 20335404]. The accumulation of prolycopene in tangerine tomato mutants [PMID 15557094], as well as the biochemical activities tested for CRTISO and ZDS support the existence of this branch of the pathway [PMID 18948076, 15557094]. However, in vitro enzymatic assays reveal that carotene isomerase (CRTISO) can also act directly on 7,9,9'-cis-neurosporene indicating that an isomerization of this intermediate might precede the second desaturation. If this is the case, then the following reaction from 9'-cis-neurosporene to 7',9'-cis-lycopene would be expected to be catalyzed by a ZDS enzyme. The final proposed step in this pathway has not been experimentally verified but researchers hypothesize that CRTISO would catalyze this alternate reaction that leads to the production of all-trans-lycopene [PMID 15557094]. Additional assays revealed that plants use oxidized plastoquinones as electron acceptors in the desaturation sequence. Further research will be required to determine whether different plant species use one or more of these alternative routes for producing all-trans-lycopene in vivo.
